Hydrolases: acting on acid anhydrides (EC 3.6) in the metabolic network rhea_TUBMM of Tuber melanosporum (strain Mel28) (Perigord black truffle)

- nucleotide diphosphatase: diphosphate + dIMP + H(+) <=> dITP + H2O [generic compartment 1]. Genes: GSTUM_00005907001. EC 3.6.1.9
- nucleotide diphosphatase: diphosphate + a ribonucleoside 5'-phosphate <=> a ribonucleoside 5'-triphosphate + H2O [generic compartment 1]. Genes: GSTUM_00005907001. EC 3.6.1.9
- nucleotide diphosphatase: diphosphate + a 2'-deoxyribonucleoside 5'-phosphate <=> a 2'-deoxyribonucleoside 5'-triphosphate + H2O [generic compartment 1]. Genes: GSTUM_00005907001. EC 3.6.1.9
- nucleotide diphosphatase: XTP + H2O <=> XMP + diphosphate + H(+) [generic compartment 1]. Genes: GSTUM_00005907001. EC 3.6.1.9
- nucleotide diphosphatase: IMP + diphosphate + H(+) <=> ITP + H2O [generic compartment 1]. Genes: GSTUM_00005907001. EC 3.6.1.9
